Protein lipoylation via endogenous pathway in Draconibacterium sediminis

Class: Protein modification. Proteins placed by automatic annotation (unreviewed entries).

Sub-pathway: protein N(6)-(lipoyl)lysine from octanoyl-[acyl-carrier-protein]
Step 1 of 2: lipoyl(octanoyl) transferase (EC 2.3.1.181). Genes: lipB (LH29_16485, A0A0D8J8W9)
  octanoyl-[ACP] + L-lysyl-[protein] = N(6)-octanoyl-L-lysyl-[protein] + holo-[ACP] + H(+) [RHEA:17665]
Step 2 of 2: lipoyl synthase (EC 2.8.1.8). Genes: lipA (LH29_16490, A0A0D8J7Y0)
  [[Fe-S] cluster scaffold protein carrying a second [4Fe-4S](2+) cluster] + N(6)-octanoyl-L-lysyl-[protein] + 2 oxidized [2Fe-2S]-[ferredoxin] + 2 S-adenosyl-L-methionine + 4 H(+) = [[Fe-S] cluster scaffold protein] + N(6)-[(R)-dihydrolipoyl]-L-lysyl-[protein] + 4 Fe(3+) + 2 hydrogen sulfide + 2 5'-deoxyadenosine + 2 L-methionine + 2 reduced [2Fe-2S]-[ferredoxin] [RHEA:16585]
